Organism: Mus musculus (translated from human by orthology)
Evidence: text mining, prediction, high-throughput screens or automatic expansion of pathway diagrams; not curated as such by hand

Text-mined or predicted regulation:
Transcription factors without a cited paper, each regulates transcription of [this gene product]: Adnp, Creb3, E2f5, Hinfp, Tfdp1, Zfp644, Znf639 [ReMap, DoRothEA confidence D]; Ccnt2, Nrf1 [ENCODE-proximal]; Cebpa, Ctcf, E2f4, Egr1, Esr1, Ets1, Fos, Foxa1, Foxp1, Gata2, Hnf4a, Stat1, Tfap2c, Znf263 [PAZAR, DoRothEA confidence D]

Target: Abhd5
Identifier: Q9DBL9
Protein name: 1-acylglycerol-3-phosphate O-acyltransferase ABHD5